EMBL GEMs Siphonobacter aquaeclarae DSM 21668: Carbohydrates and related molecules
Organism: Siphonobacter aquaeclarae DSM 21668
3 reactions and 3 genes.
The model file names no subsystems; reactions are grouped by the subsystem or pathway that their identifiers have in BiGG, VMH, KEGG or MetaCyc, so a group may be only a fragment of its pathway.

- ATP + D Gluconate -> 6-Phospho-D-gluconate + ADP + H+ in the cytosol. Gluconokinase (EC 2.7.1.12), encoded by WP_093203153.1.
- 3 H2O + Alpha L Arabinan -> 3 L-Arabinose in the extracellular space. Alpha N arabinofuranosidase, encoded by WP_093202277.1.
- Beta D glucose 6 phosphate <-> Beta D Glucose 1 phosphate in the cytosol. B phosphoglucomutase (EC 5.4.2.6), encoded by WP_093204060.1.